Propanoate metabolism - Curtobacterium poinsettiae
KEGG pathway cpon00640
Organism: Curtobacterium poinsettiae (Prokaryotes > Bacteria > Actinomycetota > Curtobacterium)
The steps and any description are KEGG's general ones. This genome's genes are matched to them by orthology.
Only part of this genome's gene assignments is listed here.
Class: Metabolism > Carbohydrate metabolism

## Reactions
- Propanoyl phosphate <=> Propanoyl-CoA. Propanoyl-CoA + Orthophosphate <=> Propanoyl phosphate + CoA (R00921, EC 2.3.1.8). Catalysed by phosphate acetyltransferase: pta (N8D78_14255).
- Enzyme N6-(dihydrolipoyl)lysine => Enzyme N6-(lipoyl)lysine. Enzyme N6-(dihydrolipoyl)lysine + NAD+ <=> Enzyme N6-(lipoyl)lysine + NADH + H+ (R07618, EC 1.8.1.4). Catalysed by dihydrolipoyl dehydrogenase: lpdA (N8D78_10530).
- Succinate <=> Succinyl-CoA. ATP + Succinate + CoA <=> ADP + Orthophosphate + Succinyl-CoA (R00405, EC 6.2.1.5). Catalysed by succinyl-CoA synthetase alpha subunit: sucD (N8D78_00960); succinyl-CoA synthetase beta subunit: sucC (N8D78_00965).
